Organism: Trifolium pratense
Source: MapMan bin assignment (PLAZA 5.0)

Genes assigned to this bin (1):
- TPR.G22323

MapMan bin: Protein modification > phosphorylation > CAMK protein kinase superfamily > PEP carboxylase kinase (PPCK)
Identifier: 18.4.5.7
Parent bin: Protein modification > phosphorylation > CAMK protein kinase superfamily
